Organism: Paraglaciecola hydrolytica. Proteins placed by automatic annotation (unreviewed entries).

Member: 6-carboxytetrahydropterin synthase (EC 4.1.2.50). Genes: AX660_22520 (A0A148KMF2)
  7,8-dihydroneopterin 3'-triphosphate + H2O = 6-carboxy-5,6,7,8-tetrahydropterin + triphosphate + acetaldehyde + 2 H(+) [RHEA:27966]
Member: 7-carboxy-7-deazaguanine synthase (EC 4.3.99.3). Genes: queE (AX660_16425, A0A136A0B0)
  6-carboxy-5,6,7,8-tetrahydropterin + H(+) = 7-carboxy-7-carbaguanine + NH4(+) [RHEA:27974]
Member: 7-cyano-7-deazaguanine synthase (EC 6.3.4.20). Genes: queC (AX660_16420, A0A136A0I0)
  7-carboxy-7-carbaguanine + NH4(+) + 2 ATP = 7-cyano-7-carbaguanine + 2 AMP + 2 diphosphate + 2 H(+) [RHEA:27982]

Pathway: 7-cyano-7-deazaguanine biosynthesis (purine metabolism) in Paraglaciecola hydrolytica.
